Bacterial secretion system - Streptomyces platensis
KEGG pathway spla03070
Organism: Streptomyces platensis (Prokaryotes > Bacteria > Actinomycetota > Streptomyces)
Genes are placed on KEGG's reference pathway by orthology. The organism may not use every step.
Only part of this genome's gene assignments is listed here.
Class: Environmental Information Processing > Membrane transport

[Genes]
  secA (CP981_15210): preprotein translocase subunit SecA [K03070; EC 7.4.2.8]
  secD (CP981_07225): preprotein translocase subunit SecD [K03072]
  secE (CP981_17445): preprotein translocase subunit SecE [K03073]
  secF (CP981_07220): preprotein translocase subunit SecF [K03074]
  secG (CP981_09600): preprotein translocase subunit SecG [K03075]
  secY (CP981_17265): preprotein translocase subunit SecY [K03076]
  CP981_27835: signal recognition particle protein [K03106; EC 3.6.5.4]
  ftsY (CP981_27805): fused signal recognition particle receptor [K03110]
  tatA (CP981_07890): twin-arginine translocase TatA/TatE family subunit [K03116]
  tatC (CP981_07885): sec-independent protein translocase protein TatC [K03118]
  yajC (CP981_07230): preprotein translocase subunit YajC [K03210]
